Organism: Salipiger pallidus. Proteins placed by automatic annotation (unreviewed entries).

Member: tRNA (guanine(46)-N(7))-methyltransferase (EC 2.1.1.33). Genes: trmB (GCM10011415_11220, A0A8J2ZHZ9)
  guanosine(46) in tRNA + S-adenosyl-L-methionine = N(7)-methylguanosine(46) in tRNA + S-adenosyl-L-homocysteine [RHEA:42708]

Pathway: N(7)-methylguanine-tRNA biosynthesis (trna modification) in Salipiger pallidus.
